Aminobenzoate degradation in Firmicutes bacterium CAG:176 (metagenomic species pangenome msp_0306)
Subsystem of Gut microbiome atlas model msp_0306, a genome-scale metabolic model of Firmicutes bacterium CAG:176 (metagenomic species pangenome msp_0306). It holds 4 reactions.
The model file names no subsystems; reactions are grouped by the subsystem or pathway that their identifiers have in BiGG, VMH, KEGG or MetaCyc, so a group may be only a fragment of its pathway.

1. 4-Hydroxybenzoate carboxy-lyase (rxn00921), EC 4.1.1.61
   H+ + 4-Hydroxybenzoate => CO2 + Phenol  (cytosol)

2. 4-Nitrophenyl phosphate phosphohydrolase (rxn02166), EC 3.1.3.1, 3.1.3.2, 3.1.3.41
   H2O + 4-Nitrophenyl phosphate => Phosphate + H+ + PNP  (cytosol)

3. Nitrile aminohydrolase (rxn03870), EC 3.5.5.1
   2 H2O + Cyanobenzene <=> NH3 + Benzoate  (cytosol)

4. 3-hydroxy-5-oxohexanoyl-CoA:acetate CoA-transferase (rxn07623), EC 2.8.3.8
   Acetyl-CoA + 3-Hydroxy-5-oxohexanoate <=> Acetate + 3-Hydroxy-5-oxohexanoyl-CoA  (cytosol)